Phosphatidylethanolamine biosynthesis in Hapsidospora chrysogenum ATCC 11550

Class: Phospholipid metabolism. Proteins placed by automatic annotation (unreviewed entries).

Sub-pathway: phosphatidylethanolamine from CDP-diacylglycerol
Step 1 of 2: CDP-diacylglycerol--serine O-phosphatidyltransferase (EC 2.7.8.8). Genes: ACRE_054660 (A0A086T311)
  a CDP-1,2-diacyl-sn-glycerol + L-serine = a 1,2-diacyl-sn-glycero-3-phospho-L-serine + CMP + H(+) [RHEA:16913]
Step 2 of 2: phosphatidylserine decarboxylase (EC 4.1.1.65). Genes: PSD1 (ACRE_087040, A0A086SU18), PSD2 (ACRE_023750, A0A086TBU5)
  a 1,2-diacyl-sn-glycero-3-phospho-L-serine + H(+) = a 1,2-diacyl-sn-glycero-3-phosphoethanolamine + CO2 [RHEA:20828]

Not placed at a step:
Other members. Genes: ACRE_072720 (A0A086SY39)
